Organism: Olea europaea
Source: MapMan bin assignment (PLAZA 5.0)

Receptor protein (3):
Oeu056850.1 Oeu008980.1 Oeu022917.1

Receptor protein (1):
Oeu034802.1

MapMan bin: Phytohormone action > salicylic acid > perception and signal transduction
Identifier: 11.8.2
Parent bin: Phytohormone action > salicylic acid
Child terms with annotated genes: Phytohormone action > salicylic acid > perception and signal transduction > receptor protein (NPR3/4) (3); Phytohormone action > salicylic acid > perception and signal transduction > receptor protein (NPR1) (1)
